Organism: Trifolium pratense
Source: MapMan bin assignment (PLAZA 5.0)

Genes assigned to this bin (1):
- TPR.G15658

MapMan bin: Cellular respiration > oxidative phosphorylation > cytochrome c reductase complex > component QCR7
Identifier: 2.4.3.6
Parent bin: Cellular respiration > oxidative phosphorylation > cytochrome c reductase complex
